MapMan bin: Photosynthesis > photophosphorylation > photosystem II > assembly > assembly factor (LTO1)
Species: Micromonas commoda
Database: MapMan bin assignment (PLAZA 5.0)
Identifier: 1.1.1.3.18
Parent bin: Photosynthesis > photophosphorylation > photosystem II > assembly

Genes assigned to this bin (2):
- MCO13G425
- MCO11G735
